Type IVB secretion/DNA transfer system in Croceibacter atlanticus HTCC2559

Genome GCF_000196315.1 (Bacteroidota); 1 of 7 orthologous groups present.

- DotG, Type IVB secretion/DNA transfer system protein DotG/IcmE, contains pentapeptide repeats (COG1357): CA2559_RS01875 (WP_013186138.1, 191 aa), CA2559_RS03110 (WP_013186385.1, 379 aa)
Not found in this genome: DotC (COG6034), DotD (COG6035), DotE (COG6036), DotF (COG6037), DotH (COG6038), DotN (COG6039)
